Menaquinone biosynthesis in Pandoraea oxalativorans

Class: Quinol/quinone metabolism. Proteins placed by automatic annotation (unreviewed entries).

Sub-pathway: menaquinol from 1,4-dihydroxy-2-naphthoate
Step 2 of 2: demethylmenaquinone methyltransferase (EC 2.1.1.163); 2-methoxy-6-polyprenyl-1,4-benzoquinol methylase (EC 2.1.1.201). Genes: ubiE (MB84_08780, A0A0E3YC32)
  a 2-demethylmenaquinol + S-adenosyl-L-methionine = a menaquinol + S-adenosyl-L-homocysteine + H(+) [RHEA:42640]
  a 2-methoxy-6-(all-trans-polyprenyl)benzene-1,4-diol + S-adenosyl-L-methionine = a 5-methoxy-2-methyl-3-(all-trans-polyprenyl)benzene-1,4-diol + S-adenosyl-L-homocysteine + H(+) [RHEA:28286]
